A KEGG organism pathway
Organism: Limosilactobacillus allomucosae (Prokaryotes > Bacteria > Bacilli > Limosilactobacillus)
The steps and any description are KEGG's general ones. This genome's genes are matched to them by orthology.
Only part of this genome's gene assignments is listed here.

Interactions and regulation (reference wiring, genes placed by orthology):
- Key: -> activation, -| inhibition, => induced expression, =| repressed expression, --- binding, -+- dissociation, ..> indirect effect, -/- lost interaction, ... state change.
- Orthophosphate is linked to the complex of pstA + pstC (relation type not given)
- L-Glutamine is linked to the complex of ABC765_00315 [glnQ] + ABC765_00310 [glnH] (relation type not given)
- Spermidine/Putrescine is linked to ABC765_10260 [potD] (relation type not given)
- Biotin is linked to ABC765_01540 [bioY] (relation type not given)
- Biotin is linked to the complex of ABC765_09480 [ecfT]/ABC765_10530 [ecfT] + ABC765_01540 [bioY] (relation type not given)

Genes:
- pstC (ABC765_04590): phosphate transport system permease protein [K02037]
- pstA (ABC765_04585): phosphate transport system permease protein [K02038]
- ABC765_01540: biotin transporter BioY [K03523]
- rbsD (ABC765_10435): D-ribose pyranase [K06726; EC 5.4.99.62]
- ABC765_00310: ABC transporter substrate-binding protein/permease [K10036]
- ABC765_00315: amino acid ABC transporter ATP-binding protein [K10038; EC 7.4.2.1]
- ABC765_09390: ABC transporter ATP-binding protein [K11050]
- ABC765_10260: ABC transporter substrate-binding protein [K11069]
- cydC (ABC765_07015): ATP-binding cassette, subfamily C, bacterial CydC [K16012]
- cydD (ABC765_07020): ATP-binding cassette, subfamily C, bacterial CydD [K16013]
- ABC765_09480: energy-coupling factor transporter transmembrane component T [K16785]
- ABC765_10530: energy-coupling factor transporter transmembrane component T [K16785]
- ABC765_02290: ABC transporter ATP-binding protein [K18887]

The pathway described above: ABC transporters - Limosilactobacillus allomucosae
KEGG pathway lalo02010
Class: Environmental Information Processing > Membrane transport
